Organism: Saprolegnia diclina VS20. Proteins placed by automatic annotation (unreviewed entries).

Other members. Genes: SDRG_12949 (T0Q3V6)

Pathway: nitrogen metabolism (energy metabolism) in Saprolegnia diclina VS20.
